Molybdopterin biosynthesis in Kribbella rubisoli

Class: Cofactor biosynthesis. Proteins placed by automatic annotation (unreviewed entries).

Member: molybdopterin molybdotransferase (EC 2.10.1.1). Genes: EV645_4781 (A0A4Q7WU47), EV645_1304 (A0A4Q7X7Q9)
  adenylyl-molybdopterin + molybdate = Mo-molybdopterin + AMP + H(+) [RHEA:35047]
Member: GTP 3',8-cyclase (EC 4.1.99.22). Genes: moaA (EV645_8159, A0A4Q7VXZ7)
  GTP + AH2 + S-adenosyl-L-methionine = (8S)-3',8-cyclo-7,8-dihydroguanosine 5'-triphosphate + 5'-deoxyadenosine + L-methionine + A + H(+) [RHEA:49576]
Member: cyclic pyranopterin monophosphate synthase (EC 4.6.1.17). Genes: moaC (EV645_1303, A0A4V2FYW1)
  (8S)-3',8-cyclo-7,8-dihydroguanosine 5'-triphosphate = cyclic pyranopterin phosphate + diphosphate [RHEA:49580]
Other members. Genes: EV645_1302 (A0A4Q7X8W0)
